A KEGG organism pathway
Organism: Capnocytophaga sputigena (Prokaryotes > Bacteria > Bacteroidota > Capnocytophaga)
The steps and any description are KEGG's general ones. This genome's genes are matched to them by orthology.
Only part of this genome's gene assignments is listed here.

## Reactions
Succinate + Quinone => Fumarate + Hydroquinone. Quinone + Succinate <=> Hydroquinone + Fumarate (R02164, EC 1.3.5.1). Catalysed by succinate dehydrogenase flavoprotein subunit: sdhA (CGC55_05300); succinate dehydrogenase iron-sulfur subunit: CGC55_05305; succinate dehydrogenase cytochrome b subunit: CGC55_05295.

## Other genes on the map
CGC55_05655: cytochrome ubiquinol oxidase subunit I [K00425; EC 7.1.1.7]
cydB (CGC55_05660): cytochrome d ubiquinol oxidase subunit II [K00426; EC 7.1.1.7]
ppk1 (CGC55_14045): polyphosphate kinase 1 [K00937; EC 2.7.4.1]
CGC55_03455: inorganic pyrophosphatase [K01507; EC 3.6.1.1]
atpB (CGC55_12980): F-type H+-transporting ATPase subunit a [K02108]
atpF (CGC55_12970): F-type H+-transporting ATPase subunit b [K02109]
atpE (CGC55_12975): F-type H+-transporting ATPase subunit c [K02110]
CGC55_12960: ATP synthase subunit alpha [K02111; EC 7.1.2.2, 7.2.2.1]
CGC55_08040: ATP synthase subunit beta [K02112; EC 7.1.2.2, 7.2.2.1]
atpH (CGC55_12965): F-type H+-transporting ATPase subunit delta [K02113]
atpG (CGC55_12950): F-type H+-transporting ATPase subunit gamma [K02115]
CGC55_03710: NADH dehydrogenase family protein [K03885; EC 1.6.5.9]

This pathway is Oxidative phosphorylation - Capnocytophaga sputigena.
KEGG pathway cspu00190
Class: Metabolism > Energy metabolism

## Modules complete in this genome
F-type ATPase, prokaryotes and chloroplasts (M00157)
